Organism: Bordetella genomosp. 11. Proteins placed by automatic annotation (unreviewed entries).

Member: UDP-N-acetylglucosamine diphosphorylase (EC 2.7.7.23); glucosamine-1-phosphate N-acetyltransferase (EC 2.3.1.157). Genes: glmU (CAL28_01015, A0A261UWW3)
  N-acetyl-alpha-D-glucosamine 1-phosphate + UTP + H(+) = UDP-N-acetyl-alpha-D-glucosamine + diphosphate [RHEA:13509]
  alpha-D-glucosamine 1-phosphate + acetyl-CoA = N-acetyl-alpha-D-glucosamine 1-phosphate + CoA + H(+) [RHEA:13725]
Member: UDP-3-O-(3-hydroxymyristoyl)glucosamine N-acyltransferase (EC 2.3.1.191). Genes: lpxD (CAL28_13020, A0A261UHJ5)
  a UDP-3-O-[(3R)-3-hydroxyacyl]-alpha-D-glucosamine + a (3R)-hydroxyacyl-[ACP] = a UDP-2-N,3-O-bis[(3R)-3-hydroxyacyl]-alpha-D-glucosamine + holo-[ACP] + H(+) [RHEA:53836]
Member: lipid-A-disaccharide synthase (EC 2.4.1.182). Genes: lpxB (CAL28_13035, A0A261UEI7)
  a lipid X + a UDP-2-N,3-O-bis[(3R)-3-hydroxyacyl]-alpha-D-glucosamine = a lipid A disaccharide + UDP + H(+) [RHEA:67828]

Pathway: LPS lipid A biosynthesis (bacterial outer membrane biogenesis) in Bordetella genomosp. 11.
